# Carbon fixation pathways in prokaryotes - Streptomyces aquilus
KEGG pathway saqu00720
Organism: Streptomyces aquilus (Prokaryotes > Bacteria > Actinomycetota > Streptomyces)
Genes are placed on KEGG's reference pathway by orthology. The organism may not use every step.
Class: Metabolism > Energy metabolism

Carbon fixation is an important pathway for autotrophs living in various environments. Plants and cyanobacteria fix CO2 as organic compounds using solar energy mainly by the reductive pentose phosphate cycle (also called Calvin cycle, Calvin-Benson cycle, or Calvin-Benson-Bassham cycle). There are, at least, five additional carbon fixation pathways known to exist in autotrophic bacteria and archaea, which differ in reducing compounds, energy source, and oxygen sensitivity of enzymes. (i) The reductive citric acid cycle (Arnon-Buchanan cycle) is found in microaerophiles and anaerobes, such as green sulfur bacteria. In one complete turn of this cycle, four molecules of CO2 are fixed by the enzymes that are sensitive to oxygen, resulting in the production of one molecule of oxaloacetate, which is itself an intermediate of the cycle. (ii) The reductive acetyl-CoA pathway (Wood-Ljungdahl pathway) is found in strictly anaerobic bacteria and archaea (Proteobacteria, Planctomycetes, Spirochaetes, and Euryarchaeota), some of which are methane-forming. A bifunctional enzyme, carbon monoxide dehydrogenase/acetyl-CoA synthase, catalyzes the reactions from CO2 to CO and from CO2 to a methyl group, and then to generate acetyl-CoA. (iii) The 3-hydroxypropionate bicycle is found in some green non-sulphur bacteria of the family Chloroflexaceae. In one complete turn of this bicycle, three molecules of bicarbonate are converted into one molecule of pyruvate. In addition, this bicycle provides the secondary benefit of useful intermediates for biosynthesis: acetyl-CoA, glyoxylate, and succinyl-CoA. (iv) The hydroxypropionate-hydroxybutyrate cycle is found in aerobic Crenarchaeota, Acidianus, Metallosphaera, and Sulfolobales. Some of the intermediates and the carboxylation reactions are the same as in the 3-hydroxypropionate bicycle. One complete turn of this cycle generates two molecules of acetyl-CoA, one of which is reutilized in the the cycle and the other is removed for cell material biosynthesis. (v) The dicarboxylate-hydroxybutyrate cycle was named after its intermediates: succinate (a kind of dicarboxylate) and hydroxybutyrate. This cycle has been found only in Ignicoccus hospitals, a strictly anaerobic hyperthermophilic archaea. Recent genome study suggests that this cycle may exist in Desulfurococcales (to which Ignicoccus belongs) and Thermoproteales (a taxon close to the origin of archaea). The first half of the cycle, from acetyl-CoA to succinate-CoA, corresponds to the reductive citric acid cycle and the latter half of the cycle, from succinate-CoA to two molecules of acetyl-CoA, corresponds to the hydroxypropionate-hydroxybutyrate cycle.

Phosphate acetyltransferase-acetate kinase pathway, acetyl-CoA => acetate (module M00579, complete in this genome)
Step 1: Acetyl-CoA <=> Acetyl phosphate. Acetyl-CoA + Orthophosphate <=> CoA + Acetyl phosphate (R00230, EC 2.3.1.8). Catalysed by phosphate acetyltransferase: EJC51_33160.
Step 2: Acetyl phosphate <=> Acetate. ATP + Acetate <=> ADP + Acetyl phosphate (R00315, EC 2.7.2.1). Catalysed by acetate kinase: EJC51_33155.

Reductive citrate cycle (Arnon-Buchanan cycle) (module M00173, partly present)
Step 1: Acetyl-CoA => Pyruvate. 2 Reduced ferredoxin + Acetyl-CoA + CO2 + 2 H+ <=> 2 Oxidized ferredoxin + Pyruvate + CoA (R01196, EC 1.2.7.1, 1.2.7.11). Catalysed by pyruvate ferredoxin oxidoreductase alpha subunit: porA (EJC51_04815); pyruvate ferredoxin oxidoreductase beta subunit: EJC51_04820; pyruvate ferredoxin oxidoreductase gamma subunit: EJC51_04810; 2-oxoglutarate/2-oxoacid ferredoxin oxidoreductase subunit alpha: EJC51_28755; 2-oxoglutarate/2-oxoacid ferredoxin oxidoreductase subunit beta: EJC51_28750.
Step 2: Pyruvate => Phosphoenolpyruvate. ATP + Pyruvate + Orthophosphate <=> AMP + Phosphoenolpyruvate + Diphosphate (R00206, EC 2.7.9.1). Catalysed by pyruvate, orthophosphate dikinase: EJC51_04360, EJC51_16430.
Step 3: Phosphoenolpyruvate => Oxaloacetate. Orthophosphate + Oxaloacetate <=> H2O + Phosphoenolpyruvate + CO2 (R00345, EC 4.1.1.31). Catalysed by phosphoenolpyruvate carboxylase: EJC51_21325.
* Alternative to steps 2-3: Pyruvate => Oxaloacetate. ATP + Pyruvate + HCO3- <=> ADP + Orthophosphate + Oxaloacetate (R00344, EC 6.4.1.1). Catalysed by pyruvate carboxylase: EJC51_07965.
Step 4: Oxaloacetate => (S)-Malate. (S)-Malate + NAD+ <=> Oxaloacetate + NADH + H+ (R00342, EC 1.1.1.37). Catalysed by malate dehydrogenase: EJC51_29885.
Step 5: (S)-Malate <=> Fumarate. (S)-Malate <=> Fumarate + H2O (R01082, EC 4.2.1.2). Catalysed by fumarate hydratase, class I: EJC51_31215; fumarate hydratase, class II: EJC51_31210.
Step 6: Fumarate <=> Succinate. Quinone + Succinate <=> Hydroquinone + Fumarate (R02164, EC 1.3.5.1). Catalysed by succinate dehydrogenase flavoprotein subunit: EJC51_01635, EJC51_30120, EJC51_31450, EJC51_40645; succinate dehydrogenase iron-sulfur subunit: EJC51_30115, EJC51_31445, EJC51_40650.
Step 7: Succinate => Succinyl-CoA. ATP + Succinate + CoA <=> ADP + Orthophosphate + Succinyl-CoA (R00405, EC 6.2.1.5). Catalysed by succinyl-CoA synthetase alpha subunit: sucD (EJC51_29830), sucD (EJC51_38470); succinyl-CoA synthetase beta subunit: EJC51_29825, EJC51_38465.
Step 8: Succinyl-CoA => 2-Oxoglutarate. 2 Reduced ferredoxin + Succinyl-CoA + CO2 + 2 H+ <=> 2 Oxidized ferredoxin + 2-Oxoglutarate + CoA (R01197, EC 1.2.7.11, 1.2.7.3). Catalysed by 2-oxoglutarate/2-oxoacid ferredoxin oxidoreductase subunit alpha: EJC51_28755; 2-oxoglutarate/2-oxoacid ferredoxin oxidoreductase subunit beta: EJC51_28750.
Step 9: 2-Oxoglutarate => Isocitrate. Isocitrate + NADP+ <=> 2-Oxoglutarate + CO2 + NADPH + H+ (R00267, EC 1.1.1.42). Catalysed by isocitrate dehydrogenase: EJC51_40225.
Step 10: Isocitrate => cis-Aconitate. Isocitrate <=> cis-Aconitate + H2O (R01900, EC 4.2.1.3). Catalysed by aconitate hydratase A / 2-methylisocitrate dehydratase: acnA (EJC51_35775).
Step 11: cis-Aconitate => Citrate. Citrate <=> cis-Aconitate + H2O (R01325, EC 4.2.1.3). Catalysed by aconitate hydratase A / 2-methylisocitrate dehydratase: acnA.
Step 12: Citrate => (3S)-Citryl-CoA. Reaction R01322. No gene is listed for this step.
Step 13: (3S)-Citryl-CoA => Oxaloacetate + Acetyl-CoA. Reaction R00354. No gene is listed for this step.

Further reactions
* (S)-Methylmalonyl-CoA => (R)-Methylmalonyl-CoA. (R)-Methylmalonyl-CoA <=> (S)-Methylmalonyl-CoA (R02765, EC 5.1.99.1). Catalysed by methylmalonyl-CoA/ethylmalonyl-CoA epimerase: mce (EJC51_33000).
* (R)-Methylmalonyl-CoA <=> Succinyl-CoA (R00833, EC 5.4.99.2). Catalysed by methylmalonyl-CoA mutase: EJC51_37055, EJC51_37060; methylmalonyl-CoA mutase, N-terminal domain: EJC51_30205.
* Acetoacetyl-CoA => Acetyl-CoA. 2 Acetyl-CoA <=> CoA + Acetoacetyl-CoA (R00238, EC 2.3.1.16, 2.3.1.9). Catalysed by acetyl-CoA C-acetyltransferase: EJC51_00625, EJC51_06290, EJC51_13645, EJC51_15525, EJC51_21040, EJC51_28205, EJC51_33005, EJC51_39320.
* 10-Formyltetrahydrofolate => 5,10-Methenyltetrahydrofolate. 5,10-Methenyltetrahydrofolate + H2O <=> 10-Formyltetrahydrofolate + H+ (R01655, EC 3.5.4.9). Catalysed by methylenetetrahydrofolate dehydrogenase (NADP+) / methenyltetrahydrofolate cyclohydrolase: EJC51_07180, EJC51_29865, EJC51_41710, EJC51_43245.
* 5,10-Methenyltetrahydrofolate => 5,10-Methylenetetrahydrofolate. 5,10-Methylenetetrahydrofolate + NADP+ <=> 5,10-Methenyltetrahydrofolate + NADPH (R01220, EC 1.5.1.5). Catalysed by methylenetetrahydrofolate dehydrogenase (NADP+) / methenyltetrahydrofolate cyclohydrolase: EJC51_07180, EJC51_29865, EJC51_41710, EJC51_43245.
* 5,10-Methylenetetrahydrofolate => 5-Methyltetrahydrofolate. 5-Methyltetrahydrofolate + NAD+ <=> 5,10-Methylenetetrahydrofolate + NADH + H+ (R07168, EC 1.5.1.54). Catalysed by methylenetetrahydrofolate reductase (NADH): EJC51_07215, metF (EJC51_14150).
* Acetate => Acetyl-CoA. ATP + Acetate + CoA <=> AMP + Diphosphate + Acetyl-CoA (R00235, EC 6.2.1.1). Catalysed by acetyl-CoA synthetase: EJC51_01425, acs (EJC51_26910), EJC51_37305.

Modules complete in this genome
* Phosphate acetyltransferase-acetate kinase pathway, acetyl-CoA => acetate (M00579)
